Arginine and proline metabolism - Pyrenophora tritici-repentis
KEGG pathway ptrr00330
Organism: Pyrenophora tritici-repentis (Eukaryotes > Fungi > Ascomycetes > Dothideomycetes)
The steps and any description are KEGG's general ones. This genome's genes are matched to them by orthology.
Class: Metabolism > Amino acid metabolism

Proline biosynthesis, glutamate => proline (module M00015, complete in this genome):
1. L-Glutamate => L-Glutamyl 5-phosphate. ATP + L-Glutamate <=> ADP + L-Glutamyl 5-phosphate (R00239, EC 2.7.2.11). Catalysed by glutamate 5-kinase: PtrM4_071820 (6349533).
2. L-Glutamyl 5-phosphate => L-Glutamate 5-semialdehyde. L-Glutamate 5-semialdehyde + Orthophosphate + NADP+ <=> L-Glutamyl 5-phosphate + NADPH + H+ (R03313, EC 1.2.1.41). Catalysed by glutamate-5-semialdehyde dehydrogenase: PtrM4_001350 (6349756).
3. L-Glutamate 5-semialdehyde <=> (S)-1-Pyrroline-5-carboxylate. L-Glutamate 5-semialdehyde <=> (S)-1-Pyrroline-5-carboxylate + H2O (R03314). Non-enzymatic.
4. (S)-1-Pyrroline-5-carboxylate <=> L-Proline. L-Proline + NADP+ <=> (S)-1-Pyrroline-5-carboxylate + NADPH + H+ (R01251, EC 1.5.1.2). Catalysed by pyrroline-5-carboxylate reductase: PtrM4_130170 (6348010), PtrM4_108290 (90956746).

Polyamine biosynthesis, arginine => ornithine => putrescine (module M00134, complete in this genome):
1. L-Arginine => L-Ornithine. L-Arginine + H2O <=> L-Ornithine + Urea (R00551, EC 3.5.3.1). Catalysed by arginase: PtrM4_044740 (6345176), PtrM4_030210 (6349953).
2. L-Ornithine => Putrescine. L-Ornithine <=> Putrescine + CO2 (R00670, EC 4.1.1.17). Catalysed by ornithine decarboxylase: PtrM4_064440 (6341077).

Proline metabolism (module M00972, partly present):
1. L-Ornithine <=> L-Glutamate 5-semialdehyde. L-Ornithine + 2-Oxoglutarate <=> L-Glutamate 5-semialdehyde + L-Glutamate (R00667, EC 2.6.1.13). Catalysed by ornithine--oxo-acid transaminase: PtrM4_065850 (6341220).
2. L-Glutamate 5-semialdehyde <=> (S)-1-Pyrroline-5-carboxylate. L-Glutamate 5-semialdehyde <=> (S)-1-Pyrroline-5-carboxylate + H2O (R03314). Non-enzymatic.
3. (S)-1-Pyrroline-5-carboxylate <=> L-Proline. L-Proline + NAD+ <=> (S)-1-Pyrroline-5-carboxylate + NADH + H+ (R01248, EC 1.5.1.2). Catalysed by pyrroline-5-carboxylate reductase: PtrM4_130170, PtrM4_108290. Alternatively: Reaction R01251 (PtrM4_130170, PtrM4_108290), as in step 4 of module M00015.
4. L-Proline => (S)-1-Pyrroline-5-carboxylate. Reaction R01253. No gene is listed for this step.

Polyamine biosynthesis, arginine => agmatine => putrescine => spermidine (module M00133, partly present):
1. L-Arginine => Agmatine. Reaction R00566. No gene is listed for this step.
2. Agmatine => Putrescine. Reaction R01157. No gene is listed for this step.
3. New starting compound: S-Adenosyl-L-methionine => S-Adenosylmethioninamine. S-Adenosyl-L-methionine + H+ <=> S-Adenosylmethioninamine + CO2 (R00178, EC 4.1.1.50). Catalysed by S-adenosylmethionine decarboxylase: PtrM4_133270 (6349340).
4. S-Adenosylmethioninamine + Putrescine => Spermidine. S-Adenosylmethioninamine + Putrescine <=> 5'-Methylthioadenosine + Spermidine (R01920, EC 2.5.1.16). Catalysed by spermidine synthase: PtrM4_085990 (6348132).

Further reactions:
* N4-Acetylaminobutanal => 4-Acetamidobutanoate. N4-Acetylaminobutanal + NAD+ + H2O <=> 4-Acetamidobutanoate + NADH + H+ (R05050, EC 1.2.1.3). Catalysed by aldehyde dehydrogenase (NAD+): PtrM4_013040 (6338262), PtrM4_065050 (6341140), PtrM4_097130 (6341840), PtrM4_092270 (6342285), PtrM4_042680 (6345392), PtrM4_076110 (6348582), PtrM4_113320 (6350471).
* L-Glutamate 5-semialdehyde => L-Glutamate. L-Glutamate 5-semialdehyde + NADP+ + H2O <=> L-Glutamate + NADPH + H+ (R13148, EC 1.2.1.88). Catalysed by 1-pyrroline-5-carboxylate dehydrogenase: PtrM4_012630 (6339228).
* 4-Guanidinobutanamide => 4-Guanidinobutanoate. 4-Guanidinobutanamide + H2O <=> 4-Guanidinobutanoate + Ammonia (R03180, EC 3.5.1.4). Catalysed by amidase: PtrM4_017490 (6338357), PtrM4_059610 (6340663), PtrM4_093860 (6342157), PtrM4_114460 (6342774), PtrM4_052040 (6344929), PtrM4_053460 (6345055), PtrM4_139670 (6345976), PtrM4_129630 (6347966), PtrM4_129710 (6347975), PtrM4_079180 (6348821), PtrM4_131110 (6349153).
* 4-Aminobutyraldehyde => 4-Aminobutanoate. 4-Aminobutyraldehyde + NADP+ + H2O <=> 4-Aminobutanoate + NADPH + H+ (R01986, EC 1.2.1.3). Catalysed by aldehyde dehydrogenase (NAD+): PtrM4_013040, PtrM4_065050, PtrM4_097130, PtrM4_092270, PtrM4_042680, PtrM4_076110, PtrM4_113320.
* 4-Aminobutyraldehyde => 4-Aminobutanoate. 4-Aminobutyraldehyde + NAD+ + H2O <=> 4-Aminobutanoate + NADH + H+ (R02549, EC 1.2.1.3). Catalysed by aldehyde dehydrogenase (NAD+): PtrM4_013040, PtrM4_065050, PtrM4_097130, PtrM4_092270, PtrM4_042680, PtrM4_076110, PtrM4_113320.
* Spermidine => 4-Aminobutyraldehyde. Spermidine + Oxygen + H2O <=> 1,3-Diaminopropane + 4-Aminobutyraldehyde + Hydrogen peroxide (R01914, EC 1.5.3.14). Catalysed by polyamine oxidase: PtrM4_080490 (6348934).
* Spermine => Spermidine. Spermine + Oxygen + H2O <=> Spermidine + 3-Aminopropanal + Hydrogen peroxide (R09076, EC 1.5.3.16). Catalysed by polyamine oxidase: PtrM4_080490.
* L-Glutamate 5-semialdehyde => L-Glutamate. L-Glutamate 5-semialdehyde + NAD+ + H2O <=> L-Glutamate + NADH + H+ (R00245, EC 1.2.1.88). Catalysed by 1-pyrroline-5-carboxylate dehydrogenase: PtrM4_012630.
* (S)-1-Pyrroline-5-carboxylate => L-Glutamate. (S)-1-Pyrroline-5-carboxylate + NAD+ + 2 H2O <=> L-Glutamate + NADH + H+ (R00707, EC 1.2.1.88). Catalysed by 1-pyrroline-5-carboxylate dehydrogenase: PtrM4_012630.
* L-Proline => Hydroxyproline. L-Proline + 2-Oxoglutarate + Oxygen <=> Hydroxyproline + Succinate + CO2 (R01252, EC 1.14.11.2). Catalysed by prolyl 4-hydroxylase: PtrM4_064920 (6341125), PtrM4_102320 (6344297).
* L-1-Pyrroline-3-hydroxy-5-carboxylate => Hydroxyproline. Hydroxyproline + NAD+ <=> L-1-Pyrroline-3-hydroxy-5-carboxylate + NADH + H+ (R03291, EC 1.5.1.2). Catalysed by pyrroline-5-carboxylate reductase: PtrM4_130170, PtrM4_108290.
* L-1-Pyrroline-3-hydroxy-5-carboxylate => Hydroxyproline. Hydroxyproline + NADP+ <=> L-1-Pyrroline-3-hydroxy-5-carboxylate + NADPH + H+ (R03293, EC 1.5.1.2). Catalysed by pyrroline-5-carboxylate reductase: PtrM4_130170, PtrM4_108290.
* L-4-Hydroxyglutamate semialdehyde => L-erythro-4-Hydroxyglutamate. L-erythro-4-Hydroxyglutamate + NADH + H+ <=> L-4-Hydroxyglutamate semialdehyde + NAD+ + H2O (R05051, EC 1.2.1.88). Catalysed by 1-pyrroline-5-carboxylate dehydrogenase: PtrM4_012630.
* L-erythro-4-Hydroxyglutamate => (4R)-4-Hydroxy-2-oxoglutarate. L-erythro-4-Hydroxyglutamate + 2-Oxoglutarate <=> (4R)-4-Hydroxy-2-oxoglutarate + L-Glutamate (R05052, EC 2.6.1.1). Catalysed by aspartate aminotransferase, cytoplasmic: PtrM4_066750 (6341305); aspartate aminotransferase, mitochondrial: PtrM4_101910 (6344340).
* (4R)-4-Hydroxy-2-oxoglutarate => Glyoxylate + Pyruvate. (4R)-4-Hydroxy-2-oxoglutarate <=> Pyruvate + Glyoxylate (R00471, EC 4.1.3.16). Catalysed by 4-hydroxy-2-oxoglutarate aldolase: PtrM4_049530 (6344723), PtrM4_138340 (6346091), PtrM4_031640 (6346995).
* L-1-Pyrroline-3-hydroxy-5-carboxylate => L-erythro-4-Hydroxyglutamate. L-1-Pyrroline-3-hydroxy-5-carboxylate + NAD+ + 2 H2O <=> L-erythro-4-Hydroxyglutamate + NADH + H+ (R04444, EC 1.2.1.88). Catalysed by 1-pyrroline-5-carboxylate dehydrogenase: PtrM4_012630.
* L-1-Pyrroline-3-hydroxy-5-carboxylate => L-erythro-4-Hydroxyglutamate. L-1-Pyrroline-3-hydroxy-5-carboxylate + NADP+ + 2 H2O <=> L-erythro-4-Hydroxyglutamate + NADPH + H+ (R04445, EC 1.2.1.88). Catalysed by 1-pyrroline-5-carboxylate dehydrogenase: PtrM4_012630.
* D-Proline => 1-Pyrroline-2-carboxylate. D-Proline + Oxygen <=> 1-Pyrroline-2-carboxylate + Hydrogen peroxide (R02894, EC 1.4.3.3). Catalysed by D-amino-acid oxidase: PtrM4_028160 (6338985), PtrM4_115470 (6342873).
* Peptide => L-Proline. Peptide + H2O <=> L-Proline + Peptide (R00135, EC 3.4.11.5). Catalysed by proline iminopeptidase: PtrM4_114730 (6342800).

Other genes on the map:
* PtrM4_013130 (6339253): (RefSeq) SpeB, Arginase-agmatinase-formimionoglutamate hydrolase, arginase family [K25365; EC 3.5.3.7, 3.5.3.10]
* PtrM4_100840 (6344447): (RefSeq) SpeB, Arginase-agmatinase-formimionoglutamate hydrolase, arginase family [K25365; EC 3.5.3.7, 3.5.3.10]
* PtrM4_033980 (6347212): (RefSeq) SpeB, Arginase-agmatinase-formimionoglutamate hydrolase, arginase family [K25365; EC 3.5.3.7, 3.5.3.10]

Modules complete in this genome:
* Polyamine biosynthesis, arginine => ornithine => putrescine (M00134)
* Proline biosynthesis, glutamate => proline (M00015)
